A KEGG organism pathway
Organism: Erwinia amylovora ATCC 49946 (Prokaryotes > Bacteria > Enterobacteria > Erwinia)
Projected from a reference pathway through KEGG orthologs, so not all of it need apply to this organism.

[Reaction sequence 1 (genes listed for only part of it)]
Step 1: Acetyl-CoA + Oxaloacetate <=> Citrate. Citrate + CoA <=> Acetyl-CoA + H2O + Oxaloacetate (R00351, EC 2.3.3.1). Catalysed by citrate synthase: gltA (EAM_1167).
Step 2: Citrate <=> cis-Aconitate. Citrate <=> cis-Aconitate + H2O (R01325, EC 4.2.1.3). Catalysed by aconitate hydratase 2 / 2-methylisocitrate dehydratase: acnB (EAM_0772); aconitate hydratase A / 2-methylisocitrate dehydratase: acnA (EAM_1866).
Step 3: cis-Aconitate <=> Isocitrate. Isocitrate <=> cis-Aconitate + H2O (R01900, EC 4.2.1.3). Catalysed by aconitate hydratase 2 / 2-methylisocitrate dehydratase: acnB; aconitate hydratase A / 2-methylisocitrate dehydratase: acnA.
Step 4: Isocitrate => Glyoxylate. Reaction R00479. No gene is listed for this step.
Step 5: Acetyl-CoA + Glyoxylate => (S)-Malate. Reaction R00472 or R00473 then R10612. No gene is listed for this step.
Step 6: (S)-Malate <=> Oxaloacetate. (S)-Malate + NAD+ <=> Oxaloacetate + NADH + H+ (R00342, EC 1.1.1.37). Catalysed by malate dehydrogenase: mdh (EAM_3121).

[Further reactions]
- Acetyl-CoA => Acetoacetyl-CoA. 2 Acetyl-CoA <=> CoA + Acetoacetyl-CoA (R00238, EC 2.3.1.9). Catalysed by acetyl-CoA C-acetyltransferase: EAM_0757.
- 2-Phosphoglycolate => Glycolate. 2-Phosphoglycolate + H2O <=> Glycolate + Orthophosphate (R01334, EC 3.1.3.18). Catalysed by phosphoglycolate phosphatase: gph (EAM_3235).
- Hydrogen peroxide => Oxygen. 2 Hydrogen peroxide <=> Oxygen + 2 H2O (R00009, EC 1.11.1.6). Catalysed by catalase: katA (EAM_1736).
- Glycine => L-Serine. 5,10-Methylenetetrahydrofolate + Glycine + H2O <=> Tetrahydrofolate + L-Serine (R00945, EC 2.1.2.1). Catalysed by glycine hydroxymethyltransferase: glyA (EAM_2497).
- Hydroxypyruvate => D-Glycerate. D-Glycerate + NAD+ <=> Hydroxypyruvate + NADH + H+ (R01388, EC 1.1.1.81). Catalysed by glyoxylate/hydroxypyruvate/2-ketogluconate reductase: tkrA (EAM_3441).
- Hydroxypyruvate => D-Glycerate. D-Glycerate + NADP+ <=> Hydroxypyruvate + NADPH + H+ (R01392, EC 1.1.1.79, 1.1.1.81). Catalysed by glyoxylate/hydroxypyruvate/2-ketogluconate reductase: tkrA.
- Glycine => Ammonia. Glycine + Tetrahydrofolate + NAD+ <=> 5,10-Methylenetetrahydrofolate + Ammonia + CO2 + NADH + H+ (R01221, EC 1.4.1.27). Catalysed by glycine cleavage system P protein (glycine dehydrogenase): gcvP (EAM_2789); dihydrolipoyl dehydrogenase: lpdA (EAM_0749); glycine cleavage system T protein (aminomethyltransferase): gcvT (EAM_2791); glycine cleavage system H protein: gcvH (EAM_2790).
- Glycolate <=> Glyoxylate. Glycolate + NADP+ <=> Glyoxylate + NADPH + H+ (R00465, EC 1.1.1.79). Catalysed by glyoxylate/hydroxypyruvate/2-ketogluconate reductase: tkrA.
- L-Glutamate => L-Glutamine. ATP + L-Glutamate + Ammonia <=> ADP + Orthophosphate + L-Glutamine (R00253, EC 6.3.1.2). Catalysed by glutamine synthetase: glnA (EAM_0032).
- D-Glycerate => 2-Phospho-D-glycerate. D-Glycerate + ATP <=> 2-Phospho-D-glycerate + ADP (R08572, EC 2.7.1.165). Catalysed by glycerate 2-kinase: garK (EAM_2709).
- Acetate => Acetyl-CoA. ATP + Acetate + CoA <=> AMP + Diphosphate + Acetyl-CoA (R00235, EC 6.2.1.1). Catalysed by acetyl-CoA synthetase: acs (EAM_0327).
- N-Formylderivatives => Formate. N-Formyl-L-glutamate + H2O <=> Formate + L-Glutamate (R00525, EC 3.5.1.68). Catalysed by N-formylglutamate deformylase: hutG (EAM_1259).
- N-Formylderivatives => Formate. 10-Formyltetrahydrofolate + H2O <=> Formate + Tetrahydrofolate (R00944, EC 3.5.1.10). Catalysed by formyltetrahydrofolate deformylase: purU (EAM_1921).

[Compounds on the reference map, across all species]
Oxygen; CO2; Ammonia; Pyruvate; Acetyl-CoA; L-Glutamate; 2-Oxoglutarate; Hydrogen peroxide; Acetate; Oxaloacetate; Glycine; Succinate; Glyoxylate; Formate; L-Glutamine; L-Serine; Succinyl-CoA; Propanoyl-CoA; Glycerone phosphate; Butanoyl-CoA; (S)-Malate; Citrate; Glycolate; Hydroxypyruvate; 3-Phospho-D-glycerate; Oxalate; D-Glycerate; Glycolaldehyde; Isocitrate; Oxalyl-CoA; Acetoacetyl-CoA; cis-Aconitate; meso-Tartaric acid; 2-Phospho-D-glycerate; (S)-Methylmalonyl-CoA; Formyl-CoA; Crotonoyl-CoA; Pentanoyl-CoA; (R,R)-Tartaric acid; Dihydroxyfumarate; 2-Phosphoglycolate; 4-Hydroxy-2-oxoglutarate; 2-Hydroxy-3-oxopropanoate; D-Ribulose 1,5-bisphosphate; (R)-Methylmalonyl-CoA; Ethylene glycol; Mesaconate; 3-Ethylmalate; 3-Oxalomalate; 3-Propylmalate; Formyl phosphate; 2-Hydroxy-3-oxoadipate; 2-Hydroxy-3-oxosuccinate; trans-2,3-Epoxysuccinate; (R)-3-Hydroxybutanoyl-CoA; L-threo-3-Methylaspartate; L-Malyl-CoA; L-erythro-3-Methylmalyl-CoA; 2-Methylfumaryl-CoA; N-Formylderivatives; (2S)-Ethylmalonyl-CoA; (2S)-Methylsuccinyl-CoA; (2R)-Ethylmalonyl-CoA; D-Ribulose 1-phosphate

Name of this pathway: Glyoxylate and dicarboxylate metabolism - Erwinia amylovora ATCC 49946
KEGG pathway eay00630
Class: Metabolism > Carbohydrate metabolism

[Modules complete in this genome]
- Glycine cleavage system (M00621)

[Related pathways]
- Glycolysis / Gluconeogenesis; Citrate cycle (TCA cycle); Pentose phosphate pathway; Ascorbate and aldarate metabolism; Fatty acid degradation; Purine metabolism; Alanine, aspartate and glutamate metabolism; Glycine, serine and threonine metabolism; Pyruvate metabolism; Carbon fixation by Calvin cycle; Vitamin B6 metabolism; Nitrogen metabolism
